Pathway: Arginine and proline metabolism - Dehalogenimonas lykanthroporepellens
KEGG pathway dly00330
Organism: Dehalogenimonas lykanthroporepellens (Prokaryotes > Bacteria > Chloroflexota > Dehalogenimonas)
Genes are placed on KEGG's reference pathway by orthology. The organism may not use every step.
Class: Metabolism > Amino acid metabolism

## Proline biosynthesis, glutamate => proline (module M00015, complete in this genome)
1) L-Glutamate => L-Glutamyl 5-phosphate. ATP + L-Glutamate <=> ADP + L-Glutamyl 5-phosphate (R00239, EC 2.7.2.11). Catalysed by glutamate 5-kinase: Dehly_0308.
2) L-Glutamyl 5-phosphate => L-Glutamate 5-semialdehyde. L-Glutamate 5-semialdehyde + Orthophosphate + NADP+ <=> L-Glutamyl 5-phosphate + NADPH + H+ (R03313, EC 1.2.1.41). Catalysed by glutamate-5-semialdehyde dehydrogenase: Dehly_0299.
3) L-Glutamate 5-semialdehyde <=> (S)-1-Pyrroline-5-carboxylate. L-Glutamate 5-semialdehyde <=> (S)-1-Pyrroline-5-carboxylate + H2O (R03314). Non-enzymatic.
4) (S)-1-Pyrroline-5-carboxylate <=> L-Proline. L-Proline + NADP+ <=> (S)-1-Pyrroline-5-carboxylate + NADPH + H+ (R01251, EC 1.5.1.2). Catalysed by pyrroline-5-carboxylate reductase: Dehly_1144.

## Further reactions
  (S)-1-Pyrroline-5-carboxylate <=> L-Proline. L-Proline + NAD+ <=> (S)-1-Pyrroline-5-carboxylate + NADH + H+ (R01248, EC 1.5.1.2). Catalysed by pyrroline-5-carboxylate reductase: Dehly_1144.
  N-Carbamoylputrescine => Putrescine. N-Carbamoylputrescine + H2O <=> Putrescine + CO2 + Ammonia (R01152, EC 3.5.1.53). Catalysed by N-carbamoylputrescine amidase: Dehly_1000.
  L-1-Pyrroline-3-hydroxy-5-carboxylate => Hydroxyproline. Hydroxyproline + NAD+ <=> L-1-Pyrroline-3-hydroxy-5-carboxylate + NADH + H+ (R03291, EC 1.5.1.2). Catalysed by pyrroline-5-carboxylate reductase: Dehly_1144.
  L-1-Pyrroline-3-hydroxy-5-carboxylate => Hydroxyproline. Hydroxyproline + NADP+ <=> L-1-Pyrroline-3-hydroxy-5-carboxylate + NADPH + H+ (R03293, EC 1.5.1.2). Catalysed by pyrroline-5-carboxylate reductase: Dehly_1144.

## Compounds on the reference map, across all species
Peptide; S-Adenosyl-L-methionine; Pyruvate; L-Glutamate; Glyoxylate; L-Arginine; L-Ornithine; Urea; Putrescine; L-Proline; Agmatine; Sarcosine; p-Coumaroyl-CoA; Creatine; Spermidine; 4-Aminobutanoate; Feruloyl-CoA; 5-Aminopentanoate; N-Carbamoylputrescine; L-Aspartate 4-semialdehyde; Nitric oxide; 4-Aminobutyraldehyde; Guanidinoacetate; Spermine; D-Proline; Creatinine; Homocarnosine; 1,3-Diaminopropane; 4-Guanidinobutanoate; N-Carbamoylsarcosine; 5-Amino-2-oxopentanoic acid; S-Adenosylmethioninamine; Hydroxyproline; L-Glutamate 5-semialdehyde; N-Acetyl-L-glutamate 5-semialdehyde; Nopaline; Phosphocreatine; N-Methylhydantoin; 4-Guanidinobutanal; N-Acetylputrescine; 4-Acetamidobutanoate; 4-Guanidinobutanamide; Phosphoguanidinoacetate; L-Glutamyl 5-phosphate; N2-Succinyl-L-arginine; Norspermidine; N2-Succinyl-L-ornithine; 1-Pyrroline-2-carboxylate; 5-Guanidino-2-oxopentanoate; (S)-1-Pyrroline-5-carboxylate; Octopine; L-1-Pyrroline-3-hydroxy-5-carboxylate; trans-3-Hydroxy-L-proline; N-Succinyl-L-glutamate; N-Succinyl-L-glutamate 5-semialdehyde; N(omega)-Hydroxyarginine; N4-Acetylaminobutanal; L-4-Hydroxyglutamate semialdehyde; L-Arginine phosphate; (4R)-4-Hydroxy-2-oxoglutarate; L-erythro-4-Hydroxyglutamate; Feruloylputrescine; gamma-L-Glutamylputrescine; gamma-Glutamyl-gamma-aminobutyraldehyde; 4-(L-gamma-Glutamylamino)butanoate; Carboxyspermidine; Carboxynorspermidine; p-Coumaroylputrescine; cis-3-Hydroxy-L-proline

## Modules complete in this genome
  Proline biosynthesis, glutamate => proline (M00015)

## Related pathways
  Citrate cycle (TCA cycle); Arginine biosynthesis; Alanine, aspartate and glutamate metabolism; Glycine, serine and threonine metabolism; Cysteine and methionine metabolism; beta-Alanine metabolism; D-Amino acid metabolism; Glutathione metabolism; Glyoxylate and dicarboxylate metabolism; Butanoate metabolism; Pantothenate and CoA biosynthesis
